EMBL GEMs Erythrobacter luteus KA37: Reactions with no subsystem
Organism: Erythrobacter luteus KA37
15 reactions and 8 genes.

1. L-alanine dehydrogenase (ALAD_syn), EC 1.4.1.1
   H+ + NADH + Ammonium + Pyruvate => L-Alanine + H2O + NAD+  (cytosol)
   Genes: WP_047003828.1

2. Biomass reaction (Growth)
   0.000215957 10-Formyltetrahydrofolate + 0.497466 L-Alanine + 0.000215957 S-Adenosyl-L-methionine + 0.286451 L-Arginine + 0.233442 L-Asparagine + 0.233442 L-Aspartate + 52.4155 ATP + 0.00504062 Calcium + 0.00504062 Chloride + 0.000557809 CoA + 9.68419e-05 Co2+ + 0.129292 CTP + 0.000686609 Cu2+ + 0.0886878 L-Cysteine + 0.0253397 DATP + 0.0261638 DCTP + 0.0261638 DGTP + 0.0253397 DTTP + 0.000215957 FAD + 0.00650293 Fe2+ + 0.00756142 Fe3+ + 0.254849 L-Glutamine + 0.254849 L-Glutamate + 0.59329 Glycine + 0.208303 GTP + 47.0666 H2O + 0.0917461 L-Histidine + 0.281354 L-Isoleucine + 0.189029 Potassium + 0.436303 L-Leucine + 0.332324 L-Lysine + 0.148832 L-Methionine + 0.00840103 Magnesium + 0.000215957 5,10-Methylenetetrahydrofolate + 0.000669178 Mn2+ + 9.68419e-05 Menaquinol 8 + 0.00177318 NAD+ + 0.000432883 NADP+ + 0.179414 L-Phenylalanine + 0.214074 L-Proline + 0.000215957 Pyridoxal 5'-phosphate + 0.000215957 Riboflavin + 0.208977 L-Serine + 0.004201 Sulfate + 0.000215957 5,6,7,8-Tetrahydrofolate + 0.000215957 Thiamine diphosphate + 0.245675 L-Threonine + 0.0550478 L-Tryptophan + 0.133541 L-Tyrosine + 0.0968419 Undecaprenyl-diphospho-N-acetylmuramoyl-(N-acetylglucosamine)-L-ala-D-glu-meso-2,6-diaminopimeloyl-D-ala-D-ala + 0.139553 UTP + 0.409798 L-Valine + 0.000330231 Zinc => 52.2462 ADP + 52.2462 H+ + 52.242 Phosphate + 0.749462 Diphosphate  (cytosol)

3. Alcohol dehydrogenase (propanol) (ALCD3), EC 1.1.1.202
   NAD+ + 1-Propanol <=> H+ + NADH + Propanal  (cytosol)
   Genes: WP_052761757.1

4. 3 hydroxyacyl CoA dehydratase  3 hydroxydodecanoyl CoA (ECOAH5_2)
   (S)-3-Hydroxydodecanoyl-CoA <=> H2O + Trans Dodec 2 enoyl CoA  (cytosol)

5. Glutaredoxin reductase (GRXR), EC 1.8.4.2
   Glutaredoxin (oxidized) + 2 Reduced glutathione => Glutaredoxin (reduced) + Oxidized glutathione  (cytosol)
   Genes: WP_047002877.1 or WP_047004771.1

6. SCYSSL (SCYSSL_1)
   2 Reduced glutathione + S-Sulfo-L-cysteine <=> L-Cysteine + Oxidized glutathione + H+ + Sulfite  (cytosol)

7. 3 hydroxyacyl CoA dehydrogenase  acetoacetyl CoA (HACD1_2)
   Acetoacetyl-CoA + H+ + NADH <=> NAD+ + S 3 Hydroxybutyryl CoA  (cytosol)
   Genes: WP_047003204.1

8. 3 hydroxyacyl CoA dehydratase  3 hydroxybutanoyl CoA (ECOAH1_2)
   S 3 Hydroxybutyryl CoA <=> Crotonoyl-CoA + H2O  (cytosol)

9. 3-ketoacyl-CoA thiolase (KAT2), EC 2.3.1.9
   3-Oxohexanoyl-CoA + CoA => Acetyl-CoA + Butanoyl-CoA  (cytosol)
   Genes: WP_047002836.1 or WP_047003203.1

10. 3-ketoacyl-CoA thiolase (KAT3), EC 2.3.1.9
   3-Oxooctanoyl-CoA + CoA => Acetyl-CoA + Hexanoyl-CoA (n-C6:0CoA)  (cytosol)
   Genes: WP_047003203.1

11. 3-ketoacyl-CoA thiolase (KAT4), EC 2.3.1.9
   3-Oxodecanoyl-CoA + CoA => Acetyl-CoA + Octanoyl-CoA (n-C8:0CoA)  (cytosol)
   Genes: WP_047003203.1

12. 3-ketoacyl-CoA thiolase (KAT5), EC 2.3.1.9
   3-Oxododecanoyl-CoA + CoA => Acetyl-CoA + Decanoyl-CoA (n-C10:0CoA)  (cytosol)
   Genes: WP_047003203.1

13. 3-ketoacyl-CoA thiolase (KAT6), EC 2.3.1.9
   3-Oxotetradecanoyl-CoA + CoA => Acetyl-CoA + Dodecanoyl-CoA (n-C12:0CoA)  (cytosol)
   Genes: WP_047003203.1

14. 3-ketoacyl-CoA thiolase (KAT7), EC 2.3.1.9
   3-Oxohexadecanoyl-CoA + CoA => Acetyl-CoA + Tetradecanoyl-CoA (n-C14:0CoA)  (cytosol)
   Genes: WP_047003203.1

15. Phosphoglycerate kinase (PGK_1)
   3-Phospho-D-glyceroyl phosphate + ADP <=> 3-Phospho-D-glycerate + ATP  (cytosol)
   Genes: WP_047003071.1